Vancomycin resistance - Acidilutibacter cellobiosedens
KEGG pathway spoa01502
Organism: Acidilutibacter cellobiosedens (Prokaryotes > Bacteria > other Bacillota > Acidilutibacter)
The steps and any description are KEGG's general ones. This genome's genes are matched to them by orthology.
Class: Human Diseases > Drug resistance: antimicrobial

## Interactions and regulation (reference wiring, genes placed by orthology)
* Key: -> activation, -| inhibition, => induced expression, =| repressed expression, --- binding, -+- dissociation, ..> indirect effect, -/- lost interaction, ... state change.
* Vancomycin is linked to EQM13_02200 [vanSC] (relation type not given)
* EQM13_02200 [vanSC] -> vanR/EQM13_06040 [vanRC] (phosphorylation)

## Genes
* EQM13_02200: HAMP domain-containing histidine kinase [K18350; EC 2.7.13.3]
* vanR (EQM13_02205): VanR-ABDEGLN family DNA-binding response regulator [K18349]
* EQM13_06040: response regulator transcription factor [K18349]
* EQM13_03625: ATP-grasp domain-containing protein [K01921; EC 6.3.2.4]
* EQM13_08600: ATP-grasp domain-containing protein [K01921; EC 6.3.2.4]
* EQM13_12945: D-alanine--D-alanine ligase [K01921; EC 6.3.2.4]
* EQM13_04515: alanine racemase [K01775; EC 5.1.1.1]
* EQM13_12950: UDP-N-acetylmuramoyl-tripeptide--D-alanyl-D-alanine ligase [K01929; EC 6.3.2.10]
* EQM13_11065: phospho-N-acetylmuramoyl-pentapeptide-transferase [K01000; EC 2.7.8.13]
* murG (EQM13_11050): undecaprenyldiphospho-muramoylpentapeptide beta-N-acetylglucosaminyltransferase [K02563; EC 2.4.1.227]
* vanW (EQM13_06375): glycopeptide resistance accessory protein VanW [K18346]
